# Pentose phosphate pathway - Anopheles moucheti
KEGG pathway amou00030
Organism: Anopheles moucheti (Eukaryotes > Animals > Insects > Diptera)
Derived from the reference map by orthology, which does not show that the pathway is active here.
Class: Metabolism > Carbohydrate metabolism

The pentose phosphate pathway is a process of glucose turnover that produces NADPH as reducing equivalents and pentoses as essential parts of nucleotides. There are two different phases in the pathway. One is irreversible oxidative phase in which glucose-6P is converted to ribulose-5P by oxidative decarboxylation, and NADPH is generated. The other is reversible non-oxidative phase in which phosphorylated sugars are interconverted to generate xylulose-5P, ribulose-5P, and ribose-5P. Phosphoribosyl pyrophosphate (PRPP) formed from ribose-5P is an activated compound used in the biosynthesis of histidine and purine/pyrimidine nucleotides. This pathway map also shows the Entner-Doudoroff pathway where 6-P-gluconate is dehydrated and then cleaved into pyruvate and glyceraldehyde-3P.

Pentose phosphate pathway (Pentose phosphate cycle) (module M00004, complete in this genome)
(1) beta-D-Glucose 6-phosphate => D-Glucono-1,5-lactone 6-phosphate. beta-D-Glucose 6-phosphate + NADP+ <=> D-Glucono-1,5-lactone 6-phosphate + NADPH + H+ (R02736, EC 1.1.1.363, 1.1.1.49). Catalysed by glucose-6-phosphate 1-dehydrogenase: Zw (128299562). Alternatively: beta-D-Glucose 6-phosphate + NAD+ <=> D-Glucono-1,5-lactone 6-phosphate + NADH + H+ (R10907, EC 1.1.1.363). Catalysed by glucose-6-phosphate 1-dehydrogenase: Zw.
(2) D-Glucono-1,5-lactone 6-phosphate => 6-Phospho-D-gluconate. D-Glucono-1,5-lactone 6-phosphate + H2O <=> 6-Phospho-D-gluconate (R02035, EC 3.1.1.31). Catalysed by 6-phosphogluconolactonase: 128306969.
(3) 6-Phospho-D-gluconate => D-Ribulose 5-phosphate. 6-Phospho-D-gluconate + NADP+ <=> D-Ribulose 5-phosphate + CO2 + NADPH + H+ (R01528, EC 1.1.1.44). Catalysed by 6-phosphogluconate dehydrogenase: Pgd (128310646). Alternatively: 6-Phospho-D-gluconate + NAD+ <=> D-Ribulose 5-phosphate + CO2 + NADH + H+ (R10221, EC 1.1.1.343). Catalysed by 6-phosphogluconate dehydrogenase: Pgd.
(4) D-Ribulose 5-phosphate <=> D-Xylulose 5-phosphate (R01529, EC 5.1.3.1). Catalysed by ribulose-phosphate 3-epimerase: Rpe (128303826).
(5) From the product of step 3: D-Ribulose 5-phosphate <=> D-Ribose 5-phosphate. D-Ribose 5-phosphate <=> D-Ribulose 5-phosphate (R01056, EC 5.3.1.6). Catalysed by ribose 5-phosphate isomerase A: Rpi (128305771).
(6) D-Ribose 5-phosphate + D-Xylulose 5-phosphate <=> Sedoheptulose 7-phosphate + D-Glyceraldehyde 3-phosphate. Sedoheptulose 7-phosphate + D-Glyceraldehyde 3-phosphate <=> D-Ribose 5-phosphate + D-Xylulose 5-phosphate (R01641, EC 2.2.1.1). Catalysed by transketolase: 128296850.
(7) Sedoheptulose 7-phosphate + D-Glyceraldehyde 3-phosphate <=> D-Erythrose 4-phosphate + D-Fructose 6-phosphate (R08575, EC 2.2.1.2). Catalysed by transaldolase: Taldo (128299316).
(8) D-Erythrose 4-phosphate + D-Xylulose 5-phosphate <=> D-Fructose 6-phosphate + D-Glyceraldehyde 3-phosphate. D-Fructose 6-phosphate + D-Glyceraldehyde 3-phosphate <=> D-Erythrose 4-phosphate + D-Xylulose 5-phosphate (R01067, EC 2.2.1.1). Catalysed by transketolase: 128296850.
(9) D-Fructose 6-phosphate <=> alpha-D-Glucose 6-phosphate. alpha-D-Glucose 6-phosphate <=> D-Fructose 6-phosphate (R13199, EC 5.3.1.9). Catalysed by glucose-6-phosphate isomerase: Pgi (128297895).
(10) alpha-D-Glucose 6-phosphate <=> beta-D-Glucose 6-phosphate (R02739, EC 5.3.1.9). Catalysed by glucose-6-phosphate isomerase: Pgi.

Further reactions
- D-Fructose 6-phosphate => D-Fructose 1,6-bisphosphate. ATP + D-Fructose 6-phosphate <=> ADP + D-Fructose 1,6-bisphosphate (R00756, EC 2.7.1.11). Catalysed by 6-phosphofructokinase 1: Pfk (128300758).
- D-Fructose 1,6-bisphosphate <=> D-Glyceraldehyde 3-phosphate. D-Fructose 1,6-bisphosphate <=> Glycerone phosphate + D-Glyceraldehyde 3-phosphate (R01068, EC 4.1.2.13). Catalysed by fructose-bisphosphate aldolase, class I: Ald1 (128303623).
- D-Ribose 5-phosphate <=> 5-Phospho-alpha-D-ribose 1-diphosphate. ATP + D-Ribose 5-phosphate <=> AMP + 5-Phospho-alpha-D-ribose 1-diphosphate (R01049, EC 2.7.6.1). Catalysed by ribose-phosphate pyrophosphokinase: Prps (128305521).
- D-Fructose 1,6-bisphosphate => D-Fructose 6-phosphate. D-Fructose 1,6-bisphosphate + H2O <=> D-Fructose 6-phosphate + Orthophosphate (R00762, EC 3.1.3.11). Catalysed by fructose-1,6-bisphosphatase I: fbp (128301175).
- alpha-D-Glucose 6-phosphate <=> beta-D-Fructose 6-phosphate (R02740, EC 5.3.1.9). Catalysed by glucose-6-phosphate isomerase: Pgi.
- D-Glycerate => 2-Phospho-D-glycerate. D-Glycerate + ATP <=> 2-Phospho-D-glycerate + ADP (R08572, EC 2.7.1.165). Catalysed by glycerate 2-kinase: 128303871.
- D-Glucose => D-Glucono-1,5-lactone. D-Glucose + Quinone <=> D-Glucono-1,5-lactone + Hydroquinone (R00305, EC 1.1.5.9). Catalysed by glucose 1-dehydrogenase (FAD, quinone): Gld (128299672), 128310029.
- D-Ribose <=> D-Ribose 5-phosphate. ATP + D-Ribose <=> ADP + D-Ribose 5-phosphate (R01051, EC 2.7.1.15). Catalysed by ribokinase: 128299466.
- alpha-D-Ribose 1-phosphate <=> D-Ribose 5-phosphate (R01057, EC 5.4.2.2). Catalysed by phosphoglucomutase: Pgm1 (128301156), Pgm2a (128305001).
- 2-Deoxy-D-ribose 5-phosphate <=> D-Glyceraldehyde 3-phosphate. 2-Deoxy-D-ribose 5-phosphate <=> D-Glyceraldehyde 3-phosphate + Acetaldehyde (R01066, EC 4.1.2.4). Catalysed by deoxyribose-phosphate aldolase: Dera (128303799).
- Deoxyribose <=> 2-Deoxy-D-ribose 5-phosphate. 2-Deoxy-D-ribose 5-phosphate + ADP <=> Deoxyribose + ATP (R02750, EC 2.7.1.15). Catalysed by ribokinase: 128299466.

Compounds on the reference map, across all species
Pyruvate; D-Glucose; D-Fructose 6-phosphate; D-Ribose 5-phosphate; D-Glyceraldehyde 3-phosphate; 5-Phospho-alpha-D-ribose 1-diphosphate; D-Ribose; 3-Phospho-D-glycerate; D-Glucono-1,5-lactone; D-Ribulose 5-phosphate; 2-Dehydro-3-deoxy-D-gluconate; beta-D-Glucose; D-Xylulose 5-phosphate; D-Gluconic acid; D-Glycerate; D-Erythrose 4-phosphate; 6-Phospho-D-gluconate; D-Fructose 1,6-bisphosphate; D-Glyceraldehyde; alpha-D-Ribose 1-phosphate; 2-Phospho-D-glycerate; alpha-D-Glucose 6-phosphate; 2-Deoxy-D-ribose 1-phosphate; 2-Deoxy-D-ribose 5-phosphate; D-Ribose 1,5-bisphosphate; beta-D-Glucose 6-phosphate; D-Ribulose 1,5-bisphosphate; 6-Phospho-2-dehydro-D-gluconate; D-Glucono-1,5-lactone 6-phosphate; Deoxyribose; Sedoheptulose; 2-Amino-2-deoxy-D-gluconate; 2-Dehydro-3-deoxy-6-phospho-D-gluconate; Sedoheptulose 7-phosphate; D-arabino-Hex-3-ulose 6-phosphate; 2-Keto-D-gluconic acid; D-Glucosaminate-6-phosphate

Modules complete in this genome
- Pentose phosphate pathway (Pentose phosphate cycle) (M00004)
- PRPP biosynthesis, ribose-5P => PRPP (M00005)
- Pentose phosphate pathway, oxidative phase, glucose-6P => ribulose-5P (M00006)
- Pentose phosphate pathway, non-oxidative phase, fructose-6P => ribose-5P (M00007)

Related pathways
- Glycolysis / Gluconeogenesis; Pentose and glucuronate interconversions; Galactose metabolism; Purine metabolism; Pyrimidine metabolism; Histidine metabolism; Glyoxylate and dicarboxylate metabolism; Vitamin B6 metabolism
